Redox homeostasis > ascorbate-based redox regulation
Pisum sativum, MapMan bin assignment (PLAZA 5.0)

Identifier: 10.5
Parent bin: Redox homeostasis
Child terms with annotated genes: Redox homeostasis > ascorbate-based redox regulation > ascorbate peroxidase (APX) (6); Redox homeostasis > ascorbate-based redox regulation > monodehydroascorbate reductase (MDAR) (3); Redox homeostasis > ascorbate-based redox regulation > dehydroascorbate reductase (DHAR) (4); Redox homeostasis > ascorbate-based redox regulation > glutathione reductase (GR) (2); Redox homeostasis > ascorbate-based redox regulation > cyt-b561 electron shuttle hemoprotein (CYBASC) (6); Redox homeostasis > ascorbate-based redox regulation > ascorbate metabolism (23)

Redox homeostasis > ascorbate-based redox regulation > ascorbate peroxidase (APX) (6):
Psat2g069720, Psat0s4922g0040, Psat5g086720, Psat7g223000, Psat5g028800, Psat2g153360

Redox homeostasis > ascorbate-based redox regulation > monodehydroascorbate reductase (MDAR) (3):
- Psat6g083320
- Psat3g183240
- Psat7g030360

Redox homeostasis > ascorbate-based redox regulation > dehydroascorbate reductase (DHAR) (4):
- Psat3g101680
- Psat3g101720
- Psat5g121240
- Psat6g237000

Redox homeostasis > ascorbate-based redox regulation > glutathione reductase (GR) (2):
Psat1g098440 Psat6g057720

Redox homeostasis > ascorbate-based redox regulation > cyt-b561 electron shuttle hemoprotein (CYBASC) (6):
- Psat6g050480
- Psat6g050520
- Psat5g007560
- Psat6g199480
- Psat7g083200
- Psat1g061040

Redox homeostasis > ascorbate-based redox regulation > ascorbate metabolism (23):
- Psat0s1315g0440
- Psat0s1315g0560
- Psat0s3511g0040
- Psat0s3850g0080
- Psat1g175160
- Psat2g012280
- Psat2g038640
- Psat2g125080
- Psat3g005720
- Psat3g108040
- Psat3g111000
- Psat3g205480
- Psat4g202920
- Psat4g217480
- Psat5g038680
- Psat5g040640
- Psat5g114400
- Psat5g162880
- Psat6g075560
- Psat6g075600
- Psat6g119360
- Psat6g146120
- Psat7g103600
